Lipopolysaccharide Biosynthesis / Recycling in Actibacterium sp. EMB200-NS6
Subsystem of KBase model GCF_001305615.1, a genome-scale metabolic model of Actibacterium sp. EMB200-NS6. It holds 10 reactions.
The model file names no subsystems; reactions are grouped by the subsystem or pathway that their identifiers have in BiGG, VMH, KEGG or MetaCyc, so a group may be only a fragment of its pathway.

1. LPS heptose kinase I (LPS core synthesis)
   ATP + heptosyl-heptosyl-kdo2-lipidA → ADP + 4 H+ + phospho-heptosyl-heptosyl-kdo2-lipidA  (cytosol)

2. heptosyltransferase III (LPS core synthesis)
   ADP-L-glycero-D-manno-heptose + phospho-heptosyl-heptosyl-kdo2-lipidA → ADP + heptosyl-phospho-heptosyl-heptosyl-kdo2-lipidA  (cytosol)

3. LPS heptose kinase II (LPS core synthesis)
   ATP + heptosyl-phospho-heptosyl-heptosyl-kdo2-lipidA → ADP + H+ + phospho-heptosyl-phospho-heptosyl-heptosyl-kdo2-lipidA  (cytosol)

4. 3-deoxy-D-manno-octulosonic acid transferase III (LPS core biosynthesis)
   CMP-KDO + phospho-heptosyl-phospho-heptosyl-heptosyl-kdo2-lipidA → CMP + H+ + kdo-phospho-heptosyl-phospho-heptosyl-heptosyl-kdo2-lipidA  (cytosol)

5. rhamnosyltransferase I (LPS core biosynthesis)
   4 H+ + dTDP-rhamnose + kdo-phospho-heptosyl-phospho-heptosyl-heptosyl-kdo2-lipidA → dTDP + inner core oligosaccharide lipid A  (cytosol)

6. glucosyltransferase I (LPS core synthesis)
   UDP-glucose + inner core oligosaccharide lipid A → UDP + 4 H+ + glucosyl-inner core oligosaccharide lipid A  (cytosol)

7. galactosyltransferase I (LPS core synthesis)
   UDP-glucose + glucosyl-inner core oligosaccharide lipid A → UDP + galactosyl-glucosyl-inner core oligosaccharide lipid A  (cytosol)

8. glucosyltransferase II (LPS core synthesis)
   UDP-glucose + galactosyl-glucosyl-inner core oligosaccharide lipid A → UDP + glucosyl-galactosyl-glucosyl-inner core oligosaccharide lipid A  (cytosol)

9. glucosyltransferase III (LPS core synthesis)
   UDP-glucose + glucosyl-galactosyl-glucosyl-inner core oligosaccharide lipid A → UDP + glucosyl-glucosyl-galactosyl-glucosyl-inner core oligosaccharide lipid A  (cytosol)

10. heptosyltransferase IV (LPS core synthesis)
   ADP-L-glycero-D-manno-heptose + glucosyl-glucosyl-galactosyl-glucosyl-inner core oligosaccharide lipid A → ADP + core oligosaccharide lipid A  (cytosol)